Target: Prkca
Organism: Rattus norvegicus (translated from human by orthology)
Identifier: P05696
Protein name: Protein kinase C alpha type

Regulation collected from pathway and interaction resources:
- Phosphorylation at Ser226 by Stk3 [PhosphoSite, REACH, SIGNOR, Sparser; PMID 26414765]
- Phosphorylation at Thr497 by Prkcb [KEA, PhosphoSite; PMID 15364915]; Pdk1 [KEA; PMID 18691976]
- Phosphorylation at Thr638 by Prkca [Reactome, SIGNOR; PMID 15277524]; Prkca [SIGNOR; PMID 15277524]; Mapk1 [PhosphoSite]; Mapk3 [PhosphoSite]
- Dephosphorylation at Ser657 by Phlpp1 [SIGNOR; PMID 18162466]
- Phosphorylation at Ser657 by Prkcz [HPRD, KEA, PhosphoSite, Reactome, phosphoELM; PMID 10339425, 12162751, 18691976, 20068231, 8856079]; Prkca [HPRD, KEA, PhosphoSite, Reactome, SIGNOR, phosphoELM; PMID 10339425, 12162751, 8856079, 15277524]; Prkca [PhosphoSite, SIGNOR; PMID 15277524]; Phlpp1 [SIGNOR; PMID 18162466]; Phlpp2 [SIGNOR; PMID 18162466]
- Phosphorylation at Tyr658 by Syk [SIGNOR; PMID 12881490]